Cysteine and methionine metabolism - Defluviitoga tunisiensis
KEGG pathway dtn00270
Organism: Defluviitoga tunisiensis (Prokaryotes > Bacteria > Thermotogota > Defluviitoga)
Projected from a reference pathway through KEGG orthologs, so not all of it need apply to this organism.
Class: Metabolism > Amino acid metabolism

Cysteine and methionine are sulfur-containing amino acids. Cysteine is synthesized from serine through different pathways in different organism groups. In bacteria and plants, cysteine is converted from serine (via acetylserine) by transfer of hydrogen sulfide. In animals, methionine-derived homocysteine is used as sulfur source and its condensation product with serine (cystathionine) is converted to cysteine. Cysteine is metabolized to pyruvate in multiple routes. Methionine is an essential amino acid, which animals cannot synthesize. In bacteria and plants, methionine is synthesized from aspartate. S-Adenosylmethionine (SAM), synthesized from methionine and ATP, is a methyl group donor in many important transfer reactions including DNA methylation for regulation of gene expression. SAM may also be used to regenerate methionine in the methionine salvage pathway.

Cysteine biosynthesis, serine => cysteine (module M00021, complete in this genome):
1) L-Serine <=> O-Acetyl-L-serine. L-Serine + Acetyl-CoA <=> O-Acetyl-L-serine + CoA (R00586, EC 2.3.1.30). Catalysed by serine O-acetyltransferase: DTL3_1561.
2) O-Acetyl-L-serine + Hydrogen sulfide => L-Cysteine. O-Acetyl-L-serine + Hydrogen sulfide <=> L-Cysteine + Acetate (R00897, EC 2.5.1.47). Catalysed by cysteine synthase: cysK (DTL3_1562).

Methionine biosynthesis, aspartate => homoserine => methionine (module M00017, partly present):
1) L-Aspartate => 4-Phospho-L-aspartate. ATP + L-Aspartate <=> ADP + 4-Phospho-L-aspartate (R00480, EC 2.7.2.4). Catalysed by aspartate kinase: lysC (DTL3_1854).
2) 4-Phospho-L-aspartate => L-Aspartate 4-semialdehyde. L-Aspartate 4-semialdehyde + Orthophosphate + NADP+ <=> 4-Phospho-L-aspartate + NADPH + H+ (R02291, EC 1.2.1.11). Catalysed by aspartate-semialdehyde dehydrogenase: asd (DTL3_1859).
3) L-Aspartate 4-semialdehyde <=> L-Homoserine. L-Homoserine + NAD+ <=> L-Aspartate 4-semialdehyde + NADH + H+ (R01773, EC 1.1.1.3). Catalysed by homoserine dehydrogenase: DTL3_0559. Alternatively: L-Homoserine + NADP+ <=> L-Aspartate 4-semialdehyde + NADPH + H+ (R01775, EC 1.1.1.3). Catalysed by homoserine dehydrogenase: DTL3_0559.
4) L-Homoserine <=> O-Succinyl-L-homoserine. Succinyl-CoA + L-Homoserine <=> CoA + O-Succinyl-L-homoserine (R01777, EC 2.3.1.46). Catalysed by homoserine O-succinyltransferase/O-acetyltransferase: metA (DTL3_0210).
5) O-Succinyl-L-homoserine => L-Cystathionine. Reaction R03260. No gene is listed for this step.
6) From the product of step 3: L-Homoserine => O-Phospho-L-homoserine. ATP + L-Homoserine <=> ADP + O-Phospho-L-homoserine (R01771, EC 2.7.1.39). Catalysed by homoserine kinase: thrB (DTL3_1753).
7) O-Phospho-L-homoserine => L-Cystathionine. Reaction R13363. No gene is listed for this step.
8) L-Cystathionine => L-Homocysteine. L-Cystathionine + H2O <=> L-Homocysteine + Ammonia + Pyruvate (R01286, EC 4.4.1.13). Catalysed by cysteine-S-conjugate beta-lyase: DTL3_1431.
9) L-Homocysteine => L-Methionine. 5-Methyltetrahydrofolate + L-Homocysteine <=> Tetrahydrofolate + L-Methionine (R00946, EC 2.1.1.13). Catalysed by 5-methyltetrahydrofolate--homocysteine methyltransferase: DTL3_1751.

Methionine degradation (module M00035, partly present):
1) L-Methionine => S-Adenosyl-L-methionine. Orthophosphate + Diphosphate + S-Adenosyl-L-methionine <=> ATP + L-Methionine + H2O (R00177, EC 2.5.1.6). Catalysed by S-adenosylmethionine synthetase: metK (DTL3_1621).
2) S-Adenosyl-L-methionine => S-Adenosyl-L-homocysteine. Reaction R04858. No gene is listed for this step.
3) S-Adenosyl-L-homocysteine => L-Homocysteine. S-Adenosyl-L-homocysteine + H2O <=> Adenosine + L-Homocysteine (R00192, EC 3.13.2.1). Catalysed by adenosylhomocysteinase: ahcY (DTL3_1695).
4) L-Serine + L-Homocysteine => L-Cystathionine. Reaction R01290. No gene is listed for this step.

Further reactions:
* S-Adenosyl-L-methionine => S-Adenosylmethioninamine. S-Adenosyl-L-methionine + H+ <=> S-Adenosylmethioninamine + CO2 (R00178, EC 4.1.1.50). Catalysed by S-adenosylmethionine decarboxylase: DTL3_1586.
* S-Adenosylmethioninamine => 5'-Methylthioadenosine. S-Adenosylmethioninamine + Putrescine <=> 5'-Methylthioadenosine + Spermidine (R01920, EC 2.5.1.16). Catalysed by spermidine synthase: speE1 (DTL3_1587), speE3 (DTL3_1591).
* S-Methyl-5-thio-D-ribose 1-phosphate <=> S-Methyl-5-thio-D-ribulose 1-phosphate (R04420, EC 5.3.1.23). Catalysed by methylthioribose-1-phosphate isomerase: mtnA2 (DTL3_0138).
* S-Adenosyl-L-methionine <=> S-Adenosyl-L-homocysteine (R10404, EC 2.1.1.-). Catalysed by putative AdoMet-dependent methyltransferase: smtA6 (DTL3_1655).
* Methanethiol => L-Methionine. O-Acetyl-L-homoserine + Methanethiol <=> L-Methionine + Acetate (R00651, EC 2.5.1.49). Catalysed by O-acetylhomoserine (thiol)-lyase: DTL3_0209.
* 5'-Methylthioadenosine => 5'-S-Methyl-5'-thioinosine. 5'-Methylthioadenosine + H2O <=> 5'-S-Methyl-5'-thioinosine + Ammonia (R09660, EC 3.5.4.31). Catalysed by 5-methylthioadenosine/S-adenosylhomocysteine deaminase: DTL3_0188.
* S-Inosyl-L-homocysteine => S-Adenosyl-L-homocysteine. S-Adenosyl-L-homocysteine + H2O <=> S-Inosyl-L-homocysteine + Ammonia (R00193, EC 3.5.4.28). Catalysed by 5-methylthioadenosine/S-adenosylhomocysteine deaminase: DTL3_0188.
* L-Homoserine => O-Acetyl-L-homoserine. Acetyl-CoA + L-Homoserine <=> CoA + O-Acetyl-L-homoserine (R01776, EC 2.3.1.31). Catalysed by homoserine O-succinyltransferase/O-acetyltransferase: metA.
* O-Acetyl-L-homoserine => L-Homocysteine. O-Acetyl-L-homoserine + Hydrogen sulfide <=> L-Homocysteine + Acetate (R01287, EC 2.5.1.49). Catalysed by O-acetylhomoserine (thiol)-lyase: DTL3_0209.
* O-Acetyl-L-homoserine => L-Homocysteine. O-Acetyl-L-homoserine + Thiosulfate + Thioredoxin + H+ <=> L-Homocysteine + Sulfite + Thioredoxin disulfide + Acetate (R02026). Catalysed by O-acetylhomoserine (thiol)-lyase: DTL3_0209.
* 2-Oxobutanoate <=> (S)-2-Aminobutanoate. (S)-2-Aminobutanoate + 2-Oxoglutarate <=> 2-Oxobutanoate + L-Glutamate (R10991, EC 2.6.1.42). Catalysed by branched-chain amino acid aminotransferase: DTL3_1808.
* L-Cysteine <=> Pyruvate. L-Cysteine + H2O <=> Hydrogen sulfide + Pyruvate + Ammonia (R00782, EC 4.4.1.13). Catalysed by cysteine-S-conjugate beta-lyase: DTL3_1431.
* 3-Sulfino-L-alanine => 3-Sulfinylpyruvate. 3-Sulfino-L-alanine + 2-Oxoglutarate <=> 3-Sulfinylpyruvate + L-Glutamate (R02619, EC 2.6.1.1). Catalysed by aspartate aminotransferase: DTL3_0407, aspC (DTL3_1271).
* Mercaptopyruvate => 3-Mercaptolactate. 3-Mercaptolactate + NAD+ <=> Mercaptopyruvate + NADH + H+ (R03104, EC 1.1.1.27). Catalysed by L-lactate dehydrogenase: ldh1 (DTL3_0053).
* L-Cysteine <=> Mercaptopyruvate. L-Cysteine + 2-Oxoglutarate <=> Mercaptopyruvate + Glutamate (R00896, EC 2.6.1.1). Catalysed by aspartate aminotransferase: DTL3_0407, aspC.
* L-Cysteate <=> 3-Sulfopyruvate. L-Cysteate + 2-Oxoglutarate <=> 3-Sulfopyruvate + L-Glutamate (R02433, EC 2.6.1.1). Catalysed by aspartate aminotransferase: DTL3_0407, aspC.
* L-Cystine => Thiocysteine. L-Cystine + H2O <=> Pyruvate + Ammonia + Thiocysteine (R02408, EC 4.4.1.13). Catalysed by cysteine-S-conjugate beta-lyase: DTL3_1431.
* O-Phospho-L-serine => L-Cysteine. O-Phospho-L-serine + Hydrogen sulfide <=> L-Cysteine + Orthophosphate (R07274, EC 2.5.1.47). Catalysed by cysteine synthase: cysK.
* L-Methionine S-oxide => L-Methionine. L-Methionine + Thioredoxin disulfide + H2O <=> L-Methionine S-oxide + Thioredoxin (R02025, EC 1.8.4.14). Catalysed by L-methionine (R)-S-oxide reductase: DTL3_0578.

Compounds on the reference map, across all species:
S-Adenosyl-L-methionine; S-Adenosyl-L-homocysteine; Pyruvate; L-Alanine; L-Aspartate; Glutathione; Sulfate; L-Serine; L-Methionine; Sulfite; L-Cysteine; 2-Oxobutanoate; L-Homocysteine; 5'-Methylthioadenosine; 3-Phospho-D-glycerate; L-Homoserine; Hydrogen sulfide; Methanethiol; L-Aspartate 4-semialdehyde; L-Cystine; L-Cysteate; 3-Sulfino-L-alanine; D-Cysteine; Mercaptopyruvate; O-Acetyl-L-serine; O-Phospho-L-serine; O-Acetyl-L-homoserine; O-Phospho-L-homoserine; O-Succinyl-L-homoserine; S-Adenosylmethioninamine; 4-Methylthio-2-oxobutanoic acid; 1-Aminocyclopropane-1-carboxylate; L-Homocystine; Thiocysteine; Dehydroalanine; L-Cystathionine; (S)-2-Aminobutanoate; L-Methionine S-oxide; 4-Phospho-L-aspartate; 5-Methylthio-D-ribose; N-Formylmethionine; 3-Phosphonooxypyruvate; S-Inosyl-L-homocysteine; S-Ribosyl-L-homocysteine; S-Methyl-5-thio-D-ribose 1-phosphate; S-Methyl-5-thio-D-ribulose 1-phosphate; Nicotianamine; Aminoacyl-L-methionine; S-Glutathionyl-L-cysteine; 3-Sulfinylpyruvate; 3-Sulfopyruvate; 3-Mercaptolactate; S-Sulfo-L-cysteine; Ethylene; 3-(Methylthio)propanoate; Sulfur dioxide; 1-Deoxy-D-xylulose 5-phosphate; HSO3-; (S)-3-Sulfolactate; (2R)-3-Sulfolactate; 1,2-Dihydroxy-5-(methylthio)pent-1-en-3-one; 2,3-Diketo-5-methylthiopentyl-1-phosphate; 2-Hydroxy-3-keto-5-methylthiopentenyl-1-phosphate; N-Acyl-L-homoserine lactone; 5'-S-Methyl-5'-thioinosine; gamma-L-Glutamyl-L-2-aminobutyrate; Ophthalmate; S-Methyl-1-thio-D-xylulose 5-phosphate

Modules complete in this genome:
* Cysteine biosynthesis, serine => cysteine (M00021)

Related pathways:
* Glycolysis / Gluconeogenesis; Alanine, aspartate and glutamate metabolism; Glycine, serine and threonine metabolism; Valine, leucine and isoleucine biosynthesis; Taurine and hypotaurine metabolism; Glutathione metabolism; Pyruvate metabolism; Propanoate metabolism; Pantothenate and CoA biosynthesis; Terpenoid backbone biosynthesis; Sulfur metabolism
